S-adenosyl-L-methionine biosynthesis in Mycobacterium triviale

Class: Amino-acid biosynthesis. Proteins placed by automatic annotation (unreviewed entries).

Sub-pathway: S-adenosyl-L-methionine from L-methionine
Step 1 of 1: methionine adenosyltransferase (EC 2.5.1.6). Genes: metK (AWC30_03325, A0A1X2EPC1)
  L-methionine + ATP + H2O = S-adenosyl-L-methionine + phosphate + diphosphate [RHEA:21080]
